Protein lipoylation via endogenous pathway in Candidatus Liberibacter solanacearum

Class: Protein modification. Proteins placed by automatic annotation (unreviewed entries).

Sub-pathway: protein N(6)-(lipoyl)lysine from octanoyl-[acyl-carrier-protein]
Step 1 of 2: lipoyl(octanoyl) transferase (EC 2.3.1.181). Genes: lipB (DJ66_0528, A0A0F4VK07)
  octanoyl-[ACP] + L-lysyl-[protein] = N(6)-octanoyl-L-lysyl-[protein] + holo-[ACP] + H(+) [RHEA:17665]
Step 2 of 2: lipoyl synthase (EC 2.8.1.8). Genes: lipA (DJ66_1090, A0A094Z375)
  [[Fe-S] cluster scaffold protein carrying a second [4Fe-4S](2+) cluster] + N(6)-octanoyl-L-lysyl-[protein] + 2 oxidized [2Fe-2S]-[ferredoxin] + 2 S-adenosyl-L-methionine + 4 H(+) = [[Fe-S] cluster scaffold protein] + N(6)-[(R)-dihydrolipoyl]-L-lysyl-[protein] + 4 Fe(3+) + 2 hydrogen sulfide + 2 5'-deoxyadenosine + 2 L-methionine + 2 reduced [2Fe-2S]-[ferredoxin] [RHEA:16585]
